# Dorso-ventral axis formation - Atta colombica
KEGG pathway acoc04320
Organism: Atta colombica (Eukaryotes > Animals > Insects > Hymenoptera)
Genes are placed on KEGG's reference pathway by orthology. The organism may not use every step.
Only part of this genome's gene assignments is listed here.
Class: Organismal Systems > Development and regeneration

Interactions and regulation (reference wiring, genes placed by orthology):
Key: -> activation, -| inhibition, => induced expression, =| repressed expression, --- binding, -+- dissociation, ..> indirect effect, -/- lost interaction, ... state change.
aos -| Egfr
Egfr -> drk
Sos --- drk
Ras85D --- drk
Ras85D -> Raf
Raf phosphorylates Dsor1
Dsor1 phosphorylates rl
rl phosphorylates pnt
rl -| aop
pnt -| br

Genes:
aos (108685839): protein giant-lens (argos) [K02104]
108684800: protein piwi-like [K02156]
108689147: protein aubergine [K02156]
AGO3 (108694613): protein argonaute-3 [K02156]
br (108691320): broad-complex core protein [K02174]
brn (108687476): beta-1,3-galactosyltransferase brn [K02175; EC 2.4.1.62, 2.4.1.-]
108693946: bruno [K02177]
108692009: formin 2 [K02184]
N (108687858): Notch 1 [K02599]
pnt (108685730): C-ets-1 [K02678]
Sos (108687751): son of sevenless [K03099]
aop (108692099): ETS translocation variant 6/7 [K03211]
Egfr (108688203): epidermal growth factor receptor isoform X1 [K04361; EC 2.7.10.1]
drk (108690905): growth factor receptor-bound protein 2 [K04364]
Raf (108694686): serine/threonine-protein kinase A-Raf-like [K04365; EC 2.7.11.1]
Dsor1 (108690272): dual specificity mitogen-activated protein kinase kinase dSOR1 [K04368; EC 2.7.12.2]
rl (108692870): mitogen-activated protein kinase 1 [K04371; EC 2.7.11.24]
Ras85D (108688568): GTPase KRas [K07827]
